Organism: Kyrpidia tusciae DSM 2912, genome GCF_000092905.1 (Bacilli); 11 of 11 orthologous groups of one pathway present.

- MurA, UDP-N-acetylglucosamine enolpyruvyl transferase (COG0766; EC 2.5.1.7): BTUS_RS09270 (WP_041305549.1, 419 aa), BTUS_RS15990 (WP_013077103.1, 420 aa)
- MurB, UDP-N-acetylmuramate dehydrogenase (COG0812; 1.3.1.98): BTUS_RS09275 (WP_013075842.1, 307 aa)
- MurC, UDP-N-acetylmuramate-alanine ligase (COG0773; EC 6.3.2.8): BTUS_RS03360 (WP_013074718.1, 466 aa)
- MurD, UDP-N-acetylmuramoylalanine-D-glutamate ligase (COG0771; EC 6.3.2.9): BTUS_RS09290 (WP_013075845.1, 454 aa)
- MurE, UDP-N-acetylmuramyl tripeptide synthase (COG0769; EC 6.3.2.13): BTUS_RS00340 (WP_013074135.1, 891 aa), BTUS_RS09300 (WP_013075847.1, 500 aa), BTUS_RS09565 (WP_013075895.1, 506 aa)
- MurF, UDP-N-acetylmuramyl pentapeptide synthase (COG0770; EC 6.3.2.10): BTUS_RS05225 (WP_041305030.1, 526 aa)
- Rfe, UDP-N-acetylmuramyl pentapeptide phosphotransferase/UDP-N-acetylglucosamine-1-phosphate transferase (COG0472; EC 2.7.8.13): BTUS_RS09295 (WP_013075846.1, 320 aa), BTUS_RS14030 (WP_013076729.1, 322 aa)
- MurG, UDP-N-acetylglucosamine:LPS N-acetylglucosamine transferase (COG0707; EC 2.4.1.227): BTUS_RS02530 (WP_041303619.1, 371 aa), BTUS_RS09280 (WP_013075843.1, 373 aa), BTUS_RS14280 (WP_013076770.1, 380 aa)
- MurI, Glutamate racemase (COG0796; EC 5.1.1.3): BTUS_RS07355 (WP_013075479.1, 285 aa)
- DdlA, D-alanine-D-alanine ligase (COG1181; EC 6.3.2.4): BTUS_RS00340 (WP_013074135.1, 891 aa), BTUS_RS05230 (WP_013075070.1, 397 aa)
- Alr, Alanine racemase (COG0787; EC 5.1.1.1): BTUS_RS15080 (WP_013076927.1, 375 aa)

Pathway or system: Mureine biosynthesis.
